One subsystem of Hypericibacter-adhaerens (paromita98/RECONSTRUCTION-OF-GENOME-SCALE-METABOLIC-MODEL), a genome-scale metabolic model of Hypericibacter adhaerens: 12 reactions and 3 genes.

reaction | equation | compartment | EC | gene rule | PMID
glutathione gamma-glutamylaminopeptidase | H2O + GSH → L-Glutamate + Cys-Gly | cytosol | 3.4.19.13 | NZ_CP042582_1_3180995_3179436 or NZ_CP042582_1_590370_588928 or NZ_CP042582_1_771202_772773 | -
leukotriene-C4 hydrolase | H2O + Leukotriene C4 ⇌ L-Glutamate + LTD4 | cytosol | 2.3.2.2 | NZ_CP042582_1_3180995_3179436 or NZ_CP042582_1_590370_588928 or NZ_CP042582_1_771202_772773 | -
(5-Glutamyl)-peptide:amino-acid 5-glutamyltransferase | L-Glutamate + L-3-Cyanoalanine ⇌ H2O + gamma-Glutamyl-beta-cyanoalanine | cytosol | 2.3.2.2 | NZ_CP042582_1_3180995_3179436 or NZ_CP042582_1_590370_588928 or NZ_CP042582_1_771202_772773 | -
gamma-glutamyltranspeptidase family protein | H+ + L-Glutamate + L-3-Cyanoalanine → H2O + CO2 + gamma-Glutamyl-3-aminopropiononitrile | cytosol | 2.3.2.2 | NZ_CP042582_1_3180995_3179436 or NZ_CP042582_1_590370_588928 or NZ_CP042582_1_771202_772773 | -
gamma-Glutamyl-beta-aminopropiononitrile amidohydrolase | L-Glutamate + 3-Aminopropiononitrile ⇌ H2O + gamma-Glutamyl-3-aminopropiononitrile | cytosol | 2.3.2.2 | NZ_CP042582_1_3180995_3179436 or NZ_CP042582_1_590370_588928 or NZ_CP042582_1_771202_772773 | -
(5-Glutamyl)-peptide:amino-acid 5-glutamyltransferase | Leukotriene C4 + Amino acid ⇌ LTD4 + 5-L-Glutamyl amino acid | cytosol | 2.3.2.2 | NZ_CP042582_1_3180995_3179436 or NZ_CP042582_1_590370_588928 or NZ_CP042582_1_771202_772773 | -
(5-L-glutamyl)-peptide:amino-acid 5-glutamyltransferase | H+ + (5-L-Glutamyl)-peptide + Amino acid ⇌ Peptide + 5-L-Glutamyl amino acid | cytosol | 2.3.2.2 | NZ_CP042582_1_3180995_3179436 or NZ_CP042582_1_590370_588928 or NZ_CP042582_1_771202_772773 | -
(5-L-glutamyl)-peptide:taurine 5-glutamyltransferase | H+ + Taurine + (5-L-Glutamyl)-peptide ⇌ 5-Glutamyl-taurine + Peptide | cytosol | 2.3.2.2 | NZ_CP042582_1_3180995_3179436 or NZ_CP042582_1_590370_588928 or NZ_CP042582_1_771202_772773 | -
(5-L-glutamyl)-peptide:Se-Methylselenocysteine 5-glutamyltransferase | H+ + (5-L-Glutamyl)-peptide + Se-Methylselenocysteine ⇌ Peptide + 5-L-Glutamyl-Se-methylselenocysteine | cytosol | 2.3.2.2 | NZ_CP042582_1_3180995_3179436 or NZ_CP042582_1_590370_588928 or NZ_CP042582_1_771202_772773 | -
glutathione:L-amino-acid 5-glutamyltransferase | GSH + L-Amino acid ⇌ Cys-Gly + (5-L-Glutamyl)-L-amino acid | cytosol | 2.3.2.2 | NZ_CP042582_1_3180995_3179436 or NZ_CP042582_1_590370_588928 or NZ_CP042582_1_771202_772773 | -
gamma-glutamyltranspeptidase family protein | H2O + R-S-Glutathione → L-Glutamate + R-S-Alanylglycine | cytosol | 2.3.2.2 | NZ_CP042582_1_3180995_3179436 or NZ_CP042582_1_590370_588928 or NZ_CP042582_1_771202_772773 | -
(5-Glutamyl)-peptide:amino-acid 5-glutamyltransferase | H2O + H+ + R-S-Glutathione → L-Glutamate + R-S-Cysteinylglycine | cytosol | 2.3.2.2 | NZ_CP042582_1_3180995_3179436 or NZ_CP042582_1_590370_588928 or NZ_CP042582_1_771202_772773 | -

Subsystem: peptido-conjugates in tissue regeneration biosynthesis